One subsystem of AGORA2 Bittarella massiliensis GD6, a genome-scale metabolic model of Bittarella massiliensis GD6, version 2.01: 11 reactions and 11 genes.

1. NAD Kinase, EC 2.7.1.23
   ATP + NAD+ => ADP + H+ + NADP+  (cytosol)
   Genes: BN3266_RS10500

2. NAD kinase (dTTP), EC 2.7.1.23
   dTTP + NAD+ => dTDP + H+ + NADP+  (cytosol)
   Genes: BN3266_RS10500

3. Purine-Nucleoside Phosphorylase, EC 2.4.2.-, 2.4.2.1
   phosphate + N-Ribosylnicotinamide <=> H+ + Nicotinamide + alpha-D-Ribose 1-phosphate  (cytosol)
   Genes: BN3266_RS01175 or BN3266_RS01180 or BN3266_RS10075 or BN3266_RS05110

4. nicotinamidase, EC 3.5.1.19
   H2O + Nicotinamide => Nicotinate + Ammonium  (cytosol)
   Genes: BN3266_RS07220

5. NAPRTase, EC 2.4.2.11
   H+ + Nicotinate + 5-Phospho-alpha-D-ribose 1-diphosphate => Nicotinate D-ribonucleotide + Diphosphate  (cytosol)
   Genes: BN3266_RS12140

6. Nicotinate-Nucleotide Adenylyltransferase, EC 2.7.7.1, 2.7.7.18
   ATP + H+ + Nicotinate D-ribonucleotide => Deamino-NAD+ + Diphosphate  (cytosol)
   Genes: BN3266_RS08875

7. NAD synthase (nh3), EC 6.3.1.5, 6.3.5.1
   ATP + Deamino-NAD+ + Ammonium => AMP + H+ + NAD+ + Diphosphate  (cytosol)
   Genes: BN3266_RS07520 or BN3266_RS08760

8. NAD Synthase (Glutamine-Hydrolysing), EC 6.3.5.1
   ATP + Deamino-NAD+ + L-glutamine + H2O => AMP + L-glutamate + H+ + NAD+ + Diphosphate  (cytosol)
   Genes: BN3266_RS08760 or BN3266_RS07520

9. Nicotinate-nucleotide dimethylbenzimidazole phosphoribosyltransferase, EC 2.4.2.21
   5,6-Dimethylbenzimidazole + Nicotinate D-ribonucleotide => N1-(5-Phospho-alpha-D-ribosyl)-5,6-dimethylbenzimidazole + H+ + Nicotinate  (cytosol)

10. nucleotide phosphatase, EC 2.4.2.1
   H+ + Nicotinate + alpha-D-Ribose 1-phosphate <=> Nicotinate D-ribonucleoside + phosphate  (cytosol)
   Genes: BN3266_RS01175 or BN3266_RS01180 or BN3266_RS05110 or BN3266_RS10075

11. Nicotinate D-Ribonucleotide Phosphohydrolase, EC 3.1.3.-, 3.1.3.5
   H2O + Nicotinate D-ribonucleotide => Nicotinate D-ribonucleoside + phosphate  (cytosol)
   Genes: BN3266_RS05615

Subsystem: NAD metabolism